L-valine biosynthesis in Mongoliibacter ruber

Class: Amino-acid biosynthesis. Proteins placed by automatic annotation (unreviewed entries).

Sub-pathway: L-valine from pyruvate
Step 1 of 4: acetolactate synthase (EC 2.2.1.6). Genes: CLW00_10386 (A0A2T0WQJ6), CLW00_10385 (A0A2T0WQL6)
  2 pyruvate + H(+) = (2S)-2-acetolactate + CO2 [RHEA:25249]
Step 3 of 4: dihydroxy-acid dehydratase (EC 4.2.1.9). Genes: ilvD (CLW00_10387, A0A2T0WQL0)
  (2R,3R)-2,3-dihydroxy-3-methylpentanoate = (S)-3-methyl-2-oxopentanoate + H2O [RHEA:27694]
  (2R)-2,3-dihydroxy-3-methylbutanoate = 3-methyl-2-oxobutanoate + H2O [RHEA:24809]
Step 4 of 4: branched-chain-amino-acid transaminase (EC 2.6.1.42). Genes: CLW00_104121 (A0A2T0WP51)
  L-isoleucine + 2-oxoglutarate = (S)-3-methyl-2-oxopentanoate + L-glutamate [RHEA:24801]
  L-valine + 2-oxoglutarate = 3-methyl-2-oxobutanoate + L-glutamate [RHEA:24813]
  L-leucine + 2-oxoglutarate = 4-methyl-2-oxopentanoate + L-glutamate [RHEA:18321]

Not placed at a step:
Other members. Genes: CLW00_10384 (A0A2T0WR18)
